Chorismate biosynthesis in Bowdeniella nasicola

Class: Metabolic intermediate biosynthesis. Proteins placed by automatic annotation (unreviewed entries).

Sub-pathway: chorismate from D-erythrose 4-phosphate and phosphoenolpyruvate
Step 1 of 7: 3-deoxy-7-phosphoheptulonate synthase (EC 2.5.1.54). Genes: SAMN02910418_01142 (A0A1H3ZHH8), BSZ39_12610 (A0A1Q5PXC1)
  D-erythrose 4-phosphate + phosphoenolpyruvate + H2O = 7-phospho-2-dehydro-3-deoxy-D-arabino-heptonate + phosphate [RHEA:14717]
Step 3 of 7: 3-dehydroquinate dehydratase (EC 4.2.1.10). Genes: aroQ (SAMN02910418_01316, A0A1H4A3H7), aroQ (BSZ39_07045, A0A1Q5Q213)
  3-dehydroquinate = 3-dehydroshikimate + H2O [RHEA:21096]
Step 4 of 7: shikimate dehydrogenase (NADP(+)) (EC 1.1.1.25). Genes: aroE (SAMN02910418_01314, A0A1H4A4M8), aroE (BSZ39_07035, A0A1Q5Q2K4)
  shikimate + NADP(+) = 3-dehydroshikimate + NADPH + H(+) [RHEA:17737]
Step 5 of 7: shikimate kinase (EC 2.7.1.71). Genes: aroK (SAMN02910418_01315, A0A1H4A4L5), aroK (SAMN02910418_01485, A0A1H4ASA2), aroK (BSZ39_07040, A0A1Q5Q1Z4)
  shikimate + ATP = 3-phosphoshikimate + ADP + H(+) [RHEA:13121]
Step 6 of 7: 3-phosphoshikimate 1-carboxyvinyltransferase (EC 2.5.1.19). Genes: aroA (SAMN02910418_01313, A0A1H4A3R2), aroA (BSZ39_07030, A0A1Q5Q228)
  3-phosphoshikimate + phosphoenolpyruvate = 5-O-(1-carboxyvinyl)-3-phosphoshikimate + phosphate [RHEA:21256]
Step 7 of 7: chorismate synthase (EC 4.2.3.5). Genes: aroC (SAMN02910418_01486, A0A1H4AS19), aroC (BSZ39_04915, A0A1Q5Q3V1)
  5-O-(1-carboxyvinyl)-3-phosphoshikimate = chorismate + phosphate [RHEA:21020]
